Target: Git1
Organism: Mus musculus (translated from human by orthology)
Identifier: Q68FF6
Protein name: ARF GTPase-activating protein GIT1

Regulation collected from pathway and interaction resources:
- Arhgef6 activates Git1 [Adhesome, HINT, HPRD, Lit-BM-17, Wang; PMID 10428811, 10592173, 10896954, 16373173, 21900206, 33961781]
- Pak1 acts on Git1 [Adhesome, HINT, IntAct, PhosphoSite, REACH, SPIKE, Sparser, Wang, iPTMnet, phosphoELM; PMID 12006652, 16628223, 25852190, 16797488, 17467235, 27012601]
- Src (Proto-oncogene tyrosine-protein kinase Src) activates Git1 [Adhesome, Cui2007, HPRD, NetworKIN, PhosphoPoint, PhosphoSite, SIGNOR, Sparser, Wang, iPTMnet; PMID 14523024, 17570479, 20689073, 22302306, 24699139]
- Ptk2 (Focal adhesion kinase 1) activates Git1 [Adhesome, HPRD, PhosphoPoint, PhosphoSite, SPIKE, Wang, iPTMnet; PMID 10938112, 12473661, 12629171, 16713569]
- Grk2 (G protein-coupled receptor kinase 2) acts on Git1 [BioGRID, HPRD, PhosphoPoint, SPIKE; PMID 10896954, 9826657, 18369319]
- Prkd3 (Serine/threonine-protein kinase D3) acts on Git1 [PhosphoSite, RLIMS-P, SIGNOR, Sparser, iPTMnet; PMID 22893698, 33403031]
- Arf1 (ADP-ribosylation factor 1) inhibits Git1 [Adhesome; PMID 10896954]
- Grk3 (G protein-coupled receptor kinase 3) acts on Git1 [HPRD, PhosphoPoint; PMID 9826657]
- Grk5 (G protein-coupled receptor kinase 5) acts on Git1 [HPRD, PhosphoPoint; PMID 9826657]
- Grk6 acts on Git1 [HPRD, PhosphoPoint; PMID 9826657]
- Mat2b (Methionine adenosyltransferase 2 subunit beta) activates Git1 [SIGNOR; PMID 23325601]
- Pak3 (Serine/threonine-protein kinase PAK 3) activates Git1 [HPRD, KEGG, PhosphoPoint; PMID 10896954]
- Rac2 activates Git1 [SIGNOR; PMID 39000072]
- Trib3 (Tribbles homolog 3) acts on Git1 [HPRD, PhosphoPoint, SPIKE; PMID 16169070]
- Ddit3 (DDIT3 upstream open reading frame protein) induces transcription of Git1 [HTRI, HTRIdb, DoRothEA confidence D; PMID 18940792]
- Ddit3 (DNA damage-inducible transcript 3 protein) induces transcription of Git1 [HTRI, HTRIdb, DoRothEA confidence D; PMID 18940792]
- Phosphorylation at Ser46 by Prkd3 [PhosphoSite, RLIMS-P, SIGNOR, Sparser; PMID 22893698, 33403031]
- Phosphorylation at Tyr246 by Src [PhosphoSite, SIGNOR; PMID 24699139]
- Phosphorylation at Tyr293 by Src [PhosphoSite, SIGNOR; PMID 24699139]
- Phosphorylation at Tyr330 by Src [PhosphoSite, Sparser; PMID 20689073]; Ptk2 [PhosphoSite]
- Phosphorylation at Ser517 by Pak1 [PhosphoSite, phosphoELM]
- Phosphorylation at Tyr554 by Src [KEA, PhosphoSite; PMID 17570479]
- Phosphorylation at Ser709 by Pak1 [PhosphoSite]
- Binding partners, no direction known: 1110038F14Rik [HPRD, Lit-BM-17, SPIKE; PMID 16169070, 21900206, 17145710]; Bard1 [HPRD, Lit-BM-17, SPIKE; PMID 15383276, 16713569]; Cfap263 [HPRD, SPIKE; PMID 16169070, 17145710]; Chd3 [HPRD, Lit-BM-17, SPIKE; PMID 15383276, 16713569]; Ddx24 [HPRD, SPIKE; PMID 16169070]; Eif6 [HPRD, SPIKE; PMID 16169070]; Entr1 [HINT, HPRD, SPIKE; PMID 23108400, 16169070]; Git1 [HINT, HPRD, Lit-BM-17, NetPath; PMID 12473661, 17898078, 14523024]; Git2 [Adhesome, HINT, HPRD, Lit-BM-17, SPIKE; PMID 12473661, 16628223, 33961781]; Grb2 [Adhesome, HINT, IntAct, Lit-BM-17; PMID 21900206, 21706016]; Hap1 [HPRD, Lit-BM-17; PMID 15383276]; Hmox2 [HPRD, Lit-BM-17, SPIKE; PMID 16169070, 21900206]; Htt [HPRD, IntAct, Lit-BM-17, SPIKE; PMID 15383276, 16713569]; Lamtor5 [HPRD, Lit-BM-17, SPIKE; PMID 16169070, 23414517]; Lpxn [Adhesome, HINT, Wang; PMID 12674328, 17467235, 33961781]; Lrif1 [HPRD, Lit-BM-17, SPIKE; PMID 15383276]; Man2a2 [HPRD, SPIKE; PMID 16169070]; Mapk1 [Adhesome, Wang; PMID 15923189]; Pak2 [HINT, IntAct, SPIKE; PMID 16787945, 17353931, 26496610, 32707033, 35271311, 17145710]; Pclo [HPRD, Lit-BM-17; PMID 12473661]; Pfdn1 [HINT, HPRD, IntAct, Lit-BM-17, SPIKE; PMID 33961781, 16169070, 21900206]; Pmf1 [HPRD, SPIKE; PMID 16169070]; Ppfia1 [Adhesome, HINT, HPRD, Lit-BM-17, SPIKE, Wang; PMID 12629171, 12923177, 16713569]; Ppfia2 [HINT, HPRD, Lit-BM-17; PMID 12629171, 12923177]; Ppfia3 [HPRD, Lit-BM-17; PMID 12923177]; Rgs2 [HPRD, Lit-BM-17, SPIKE; PMID 16169070, 21900206]; Srrt [HPRD, SPIKE; PMID 16169070]; Tcf7l2 [Cui2007, Wang]; Terf1 [HPRD, SPIKE; PMID 16169070]; Tgfb1i1 [Adhesome, HPRD, SPIKE, Wang; PMID 12153727, 16713569]
- Binding partners, no direction known: Txndc9 [HPRD, SPIKE; PMID 16169070]; Wdr33 [HPRD, SPIKE; PMID 16169070]